Pathway: Novobiocin biosynthesis - Acetobacter oryzoeni
KEGG pathway aoy00401
Organism: Acetobacter oryzoeni (Prokaryotes > Bacteria > Alphaproteobacteria > Acetobacter)
Projected from a reference pathway through KEGG orthologs, so not all of it need apply to this organism.
Class: Metabolism > Biosynthesis of other secondary metabolites

[Reactions]
* L-Tyrosine <=> 3-(4-Hydroxyphenyl)pyruvate. L-Tyrosine + 2-Oxoglutarate <=> 3-(4-Hydroxyphenyl)pyruvate + L-Glutamate (R00734, EC 2.6.1.1, 2.6.1.9). Catalysed by aspartate aminotransferase: EOV40_009125, EOV40_009130, EOV40_009570; histidinol-phosphate aminotransferase: EOV40_010875.
* Prephenate => 3-(4-Hydroxyphenyl)pyruvate. Prephenate + NAD+ <=> 3-(4-Hydroxyphenyl)pyruvate + CO2 + NADH + H+ (R01728, EC 1.3.1.12). Catalysed by cyclohexadieny/prephenate dehydrogenase: EOV40_001075.
